Cellular respiration > oxidative phosphorylation > NADH dehydrogenase complex > module P (proton translocation) > component ND6/NQO10
Schrenkiella parvula, MapMan bin assignment (PLAZA 5.0)

Identifier: 2.4.1.3.7
Parent bin: Cellular respiration > oxidative phosphorylation > NADH dehydrogenase complex > module P (proton translocation)

Genes assigned to this bin (1):
- Sp3g25610
